L-phenylalanine degradation in Opisthorchis viverrini

Class: Amino-acid degradation. Proteins placed by automatic annotation (unreviewed entries).

Sub-pathway: acetoacetate and fumarate from L-phenylalanine
Step 5 of 6: maleylacetoacetate isomerase (EC 5.2.1.2). Genes: T265_10862 (A0A074Z524)
  4-maleylacetoacetate = 4-fumarylacetoacetate [RHEA:14817]
